Glycerophospholipid metabolism in Bombilactobacillus mellifer

Class: Membrane lipid metabolism. Proteins placed by automatic annotation (unreviewed entries).

Member: glycerol-3-phosphate dehydrogenase [NAD(P)(+)] (EC 1.1.1.94); glycerol-3-phosphate dehydrogenase (NAD(+)) (EC 1.1.1.8). Genes: gpsA (JG30_10120, A0A0F4LUL0)
  sn-glycerol 3-phosphate + NAD(+) = dihydroxyacetone phosphate + NADH + H(+) [RHEA:11092]
  sn-glycerol 3-phosphate + NADP(+) = dihydroxyacetone phosphate + NADPH + H(+) [RHEA:11096]
